One subsystem of EMBL GEMs Gilvimarinus chinensis DSM 19667, a genome-scale metabolic model of Gilvimarinus chinensis DSM 19667: 6 reactions and 1 gene.
The model file names no subsystems; reactions are grouped by the subsystem or pathway that their identifiers have in BiGG, VMH, KEGG or MetaCyc, so a group may be only a fragment of its pathway.

1. 4-hydroxybenzoate--coenzyme A ligase, EC 6.2.1.27
   4-Hydroxybenzoate + ATP + CoA -> AMP + Diphosphate + 4 hydroxybenoyl CoA  (cytosol)

2. Succinyl:4-hydroxybenzoate CoA transferase
   4-Hydroxybenzoate + Succinyl-CoA <-> Succinate + 4 hydroxybenoyl CoA  (cytosol)
   Genes: WP_020209926.1

3. Succinyl:benzoate CoA transferase
   4 H+ + Succinyl-CoA + Benzoate <-> Succinate + Benzoyl-CoA  (cytosol)
   Genes: WP_020209926.1

4. Benzoylsuccinyl-CoA thiolase
   CoA + 4 H+ + O-Succinylbenzoyl-CoA <-> Succinyl-CoA + Benzoyl-CoA  (cytosol)

5. Benzyl alcohol dehydrogenase, EC 1.1.1.90
   NAD+ + Benzyl alcohol <-> H+ + NADH + Benzaldehyde  (cytosol)

6. Benzaldehyde dehydrogenase, EC 1.2.1.29
   H2O + NAD+ + Benzaldehyde -> 2 H+ + NADH + Benzoate  (cytosol)

Subsystem: Aromatic Compound degradation